A KEGG organism pathway
Organism: Brevundimonas staleyi (Prokaryotes > Bacteria > Alphaproteobacteria > Brevundimonas)
Derived from the reference map by orthology, which does not show that the pathway is active here.

[Reactions]
* Ammonia => L-Glutamine. ATP + L-Glutamate + Ammonia <=> ADP + Orthophosphate + L-Glutamine (R00253, EC 6.3.1.2). Catalysed by glutamine synthetase: glnA (ACETK8_10215).
* L-Glutamate <=> Ammonia. L-Glutamate + NAD+ + H2O <=> 2-Oxoglutarate + Ammonia + NADH + H+ (R00243, EC 1.4.1.2). Catalysed by glutamate dehydrogenase: ACETK8_02125.
* L-Glutamate <=> Ammonia. L-Glutamate + NADP+ + H2O <=> 2-Oxoglutarate + Ammonia + NADPH + H+ (R00248, EC 1.4.1.13). Catalysed by glutamate synthase (NADPH) large chain: gltB (ACETK8_17895); glutamate synthase (NADPH) small chain: ACETK8_17890.
* L-Glutamine => L-Glutamate. 2 L-Glutamate + NADP+ <=> L-Glutamine + 2-Oxoglutarate + NADPH + H+ (R00114, EC 1.4.1.13). Catalysed by glutamate synthase (NADPH) large chain: gltB; glutamate synthase (NADPH) small chain: ACETK8_17890.
* CO2 => HCO3-. HCO3- + H+ <=> CO2 + H2O (R10092, EC 4.2.1.1). Catalysed by carbonic anhydrase: ACETK8_05430, ACETK8_10265, ACETK8_13250; carbonic anhydrase: ACETK8_02340.
* 2-Nitropropane => Nitrite. Ethylnitronate + Oxygen + Reduced FMN <=> Acetaldehyde + Nitrite + FMN + H2O (R00025, EC 1.13.12.16). Catalysed by nitronate monooxygenase: ACETK8_05740, ACETK8_06945, ACETK8_07920, ACETK8_13690.

The pathway described above: Nitrogen metabolism - Brevundimonas staleyi
KEGG pathway bsta00910
Class: Metabolism > Energy metabolism
